Coenzyme metabolism > tetrapyrrol biosynthesis > uroporphyrinogen III formation > porphobilinogen deaminase
Actinidia chinensis, MapMan bin assignment (PLAZA 5.0)

Identifier: 7.12.2.2
Parent bin: Coenzyme metabolism > tetrapyrrol biosynthesis > uroporphyrinogen III formation

Genes assigned to this bin (2):
- Actinidia07354
- Actinidia12791
